Organism: Brevibacterium marinum. Proteins placed by automatic annotation (unreviewed entries).

Sub-pathway: 2-amino-4-hydroxy-6-hydroxymethyl-7,8-dihydropteridine diphosphate from 7,8-dihydroneopterin triphosphate
Step 4 of 4: 2-amino-4-hydroxy-6-hydroxymethyldihydropteridine diphosphokinase (EC 2.7.6.3); dihydroneopterin aldolase (EC 4.1.2.25). Genes: BKA07_003403 (A0A846S5X8)
  6-hydroxymethyl-7,8-dihydropterin + ATP = (7,8-dihydropterin-6-yl)methyl diphosphate + AMP + H(+) [RHEA:11412]
  7,8-dihydroneopterin = 6-hydroxymethyl-7,8-dihydropterin + glycolaldehyde [RHEA:10540]

Sub-pathway: 7,8-dihydrofolate from 2-amino-4-hydroxy-6-hydroxymethyl-7,8-dihydropteridine diphosphate and 4-aminobenzoate
Step 1 of 2: dihydropteroate synthase (EC 2.5.1.15). Genes: BKA07_003404 (A0A846RX31)
  (7,8-dihydropterin-6-yl)methyl diphosphate + 4-aminobenzoate = 7,8-dihydropteroate + diphosphate [RHEA:19949]

Pathway: tetrahydrofolate biosynthesis (cofactor biosynthesis) in Brevibacterium marinum.
